# RNA processing > mRNA silencing > miRNA pathway > DCL1-HYL1 miRNA biogenesis complex > component TOUGH

Organism: Triticum dicoccoides
Source: MapMan bin assignment (PLAZA 5.0)

Genes assigned to this bin (2):
- TRIDC7BG020510
- TRIDC7AG029780

Identifier: 16.9.2.1.4
Parent bin: RNA processing > mRNA silencing > miRNA pathway > DCL1-HYL1 miRNA biogenesis complex
